MapMan bin: DNA damage response > DNA repair polymerase activities > DNA polymerase lambda (POLL)
Species: Manihot esculenta
Database: MapMan bin assignment (MapMan store resource 540)
Identifier: 14.2.4
Parent bin: DNA damage response > DNA repair polymerase activities

Genes assigned to this bin (1):
- LOC110610021 (DNA polymerase lambda)
